A KEGG organism pathway
Organism: Streptomyces graminofaciens (Prokaryotes > Bacteria > Actinomycetota > Streptomyces)
The steps and any description are KEGG's general ones. This genome's genes are matched to them by orthology.

Reaction sequence 1
1. L-Ornithine <=> L-Glutamate 5-semialdehyde. L-Ornithine + 2-Oxoglutarate <=> L-Glutamate 5-semialdehyde + L-Glutamate (R00667, EC 2.6.1.13). Catalysed by ornithine--oxo-acid transaminase: SGFS_095600, SGFS_026610.
2. L-Glutamate 5-semialdehyde <=> (S)-1-Pyrroline-5-carboxylate. L-Glutamate 5-semialdehyde <=> (S)-1-Pyrroline-5-carboxylate + H2O (R03314). Non-enzymatic.
3. (S)-1-Pyrroline-5-carboxylate <=> L-Proline. L-Proline + NAD+ <=> (S)-1-Pyrroline-5-carboxylate + NADH + H+ (R01248, EC 1.5.1.2). Catalysed by pyrroline-5-carboxylate reductase: SGFS_069180. Alternatively: L-Proline + NADP+ <=> (S)-1-Pyrroline-5-carboxylate + NADPH + H+ (R01251, EC 1.5.1.2). Catalysed by pyrroline-5-carboxylate reductase: SGFS_069180.
4. L-Proline => (S)-1-Pyrroline-5-carboxylate. L-Proline + Quinone <=> (S)-1-Pyrroline-5-carboxylate + Hydroquinone (R01253, EC 1.5.5.2). Catalysed by proline dehydrogenase: SGFS_097650, SGFS_040200.

Reaction sequence 2
1. L-Glutamate => L-Glutamyl 5-phosphate. ATP + L-Glutamate <=> ADP + L-Glutamyl 5-phosphate (R00239, EC 2.7.2.11). Catalysed by glutamate 5-kinase: SGFS_076930.
2. L-Glutamyl 5-phosphate => L-Glutamate 5-semialdehyde. L-Glutamate 5-semialdehyde + Orthophosphate + NADP+ <=> L-Glutamyl 5-phosphate + NADPH + H+ (R03313, EC 1.2.1.41). Catalysed by glutamate-5-semialdehyde dehydrogenase: SGFS_008030, SGFS_076950.
3. L-Glutamate 5-semialdehyde <=> (S)-1-Pyrroline-5-carboxylate. L-Glutamate 5-semialdehyde <=> (S)-1-Pyrroline-5-carboxylate + H2O (R03314). Non-enzymatic.
4. (S)-1-Pyrroline-5-carboxylate <=> L-Proline. Reaction R01251 (SGFS_069180), as in step 3 of reaction sequence 1.

Reaction sequence 3 (genes listed for only part of it)
1. Putrescine => N-Acetylputrescine. Reaction R01156. No gene is listed for this step.
2. N-Acetylputrescine => N4-Acetylaminobutanal. N-Acetylputrescine + H2O + Oxygen <=> N4-Acetylaminobutanal + Ammonia + Hydrogen peroxide (R04025, EC 1.4.3.4). Catalysed by monoamine oxidase: SGFS_100330, SGFS_017310, SGFS_062990.
3. N4-Acetylaminobutanal => 4-Acetamidobutanoate. N4-Acetylaminobutanal + NAD+ + H2O <=> 4-Acetamidobutanoate + NADH + H+ (R05050, EC 1.2.1.3). Catalysed by aldehyde dehydrogenase (NAD+): SGFS_090350, SGFS_098940, SGFS_003300, SGFS_103640, SGFS_046870, SGFS_068470, SGFS_081220.
4. 4-Acetamidobutanoate => 4-Aminobutanoate. Reaction R01987. No gene is listed for this step.

Reaction sequence 4 (genes listed for only part of it)
1. L-Arginine => Agmatine. L-Arginine <=> Agmatine + CO2 (R00566, EC 4.1.1.19). Catalysed by arginine decarboxylase: SGFS_004850.
2. Agmatine => Putrescine. Reaction R01157. No gene is listed for this step.
3. New starting compound: S-Adenosyl-L-methionine => S-Adenosylmethioninamine. Reaction R00178. No gene is listed for this step.
4. S-Adenosylmethioninamine + Putrescine => Spermidine. S-Adenosylmethioninamine + Putrescine <=> 5'-Methylthioadenosine + Spermidine (R01920, EC 2.5.1.16). Catalysed by spermidine synthase: SGFS_066220.

Further reactions
  gamma-Glutamyl-gamma-aminobutyraldehyde => 4-(L-gamma-Glutamylamino)butanoate. gamma-Glutamyl-gamma-aminobutyraldehyde + NAD+ + H2O <=> 4-(L-gamma-Glutamylamino)butanoate + NADH + H+ (R07417, EC 1.2.1.99). Catalysed by 4-(gamma-glutamylamino)butanal dehydrogenase: SGFS_100280, SGFS_101540.
  gamma-Glutamyl-gamma-aminobutyraldehyde => 4-(L-gamma-Glutamylamino)butanoate. gamma-Glutamyl-gamma-aminobutyraldehyde + NADP+ + H2O <=> 4-(L-gamma-Glutamylamino)butanoate + NADPH + H+ (R07418, EC 1.2.1.99). Catalysed by 4-(gamma-glutamylamino)butanal dehydrogenase: SGFS_100280, SGFS_101540.
  L-Glutamate 5-semialdehyde => L-Glutamate. L-Glutamate 5-semialdehyde + NADP+ + H2O <=> L-Glutamate + NADPH + H+ (R13148, EC 1.2.1.88). Catalysed by 1-pyrroline-5-carboxylate dehydrogenase: SGFS_097670, SGFS_040190.
  L-Arginine => L-Ornithine. L-Arginine + 2 H2O <=> L-Ornithine + CO2 + 2 Ammonia (R13308, EC 3.5.3.27). Catalysed by arginine dihydrolase: SGFS_095610.
  4-Guanidinobutanamide => 4-Guanidinobutanoate. 4-Guanidinobutanamide + H2O <=> 4-Guanidinobutanoate + Ammonia (R03180, EC 3.5.1.4). Catalysed by amidase: SGFS_010060, SGFS_097340, SGFS_020200, SGFS_024640.
  4-Aminobutyraldehyde => 4-Aminobutanoate. 4-Aminobutyraldehyde + NADP+ + H2O <=> 4-Aminobutanoate + NADPH + H+ (R01986, EC 1.2.1.3). Catalysed by aldehyde dehydrogenase (NAD+): SGFS_090350, SGFS_098940, SGFS_003300, SGFS_103640, SGFS_046870, SGFS_068470, SGFS_081220.
  4-Aminobutyraldehyde => 4-Aminobutanoate. 4-Aminobutyraldehyde + NAD+ + H2O <=> 4-Aminobutanoate + NADH + H+ (R02549, EC 1.2.1.3). Catalysed by aldehyde dehydrogenase (NAD+): SGFS_090350, SGFS_098940, SGFS_003300, SGFS_103640, SGFS_046870, SGFS_068470, SGFS_081220.
  Putrescine => N-Acetylputrescine. Acetyl-CoA + Putrescine <=> CoA + N-Acetylputrescine (R01154, EC 2.3.1.57). Catalysed by diamine N-acetyltransferase: SGFS_082900.
  Putrescine => 4-Aminobutyraldehyde. Putrescine + 2-Oxoglutarate <=> 4-Aminobutyraldehyde + L-Glutamate (R01155, EC 2.6.1.82). Catalysed by putrescine aminotransferase: SGFS_027910, SGFS_037110.
  Creatinine => N-Methylhydantoin. Creatinine + H2O <=> N-Methylhydantoin + Ammonia (R02922, EC 3.5.4.21). Catalysed by cytosine/creatinine deaminase: SGFS_071660; cytosine/creatinine deaminase: SGFS_070070.
  L-Glutamate 5-semialdehyde => L-Glutamate. L-Glutamate 5-semialdehyde + NAD+ + H2O <=> L-Glutamate + NADH + H+ (R00245, EC 1.2.1.88). Catalysed by 1-pyrroline-5-carboxylate dehydrogenase: SGFS_097670, SGFS_040190.
  (S)-1-Pyrroline-5-carboxylate => L-Glutamate. (S)-1-Pyrroline-5-carboxylate + NAD+ + 2 H2O <=> L-Glutamate + NADH + H+ (R00707, EC 1.2.1.88). Catalysed by 1-pyrroline-5-carboxylate dehydrogenase: SGFS_097670, SGFS_040190.
  L-1-Pyrroline-3-hydroxy-5-carboxylate => Hydroxyproline. Hydroxyproline + NAD+ <=> L-1-Pyrroline-3-hydroxy-5-carboxylate + NADH + H+ (R03291, EC 1.5.1.2). Catalysed by pyrroline-5-carboxylate reductase: SGFS_069180.
  L-1-Pyrroline-3-hydroxy-5-carboxylate => Hydroxyproline. Hydroxyproline + NADP+ <=> L-1-Pyrroline-3-hydroxy-5-carboxylate + NADPH + H+ (R03293, EC 1.5.1.2). Catalysed by pyrroline-5-carboxylate reductase: SGFS_069180.
  L-4-Hydroxyglutamate semialdehyde => L-erythro-4-Hydroxyglutamate. L-erythro-4-Hydroxyglutamate + NADH + H+ <=> L-4-Hydroxyglutamate semialdehyde + NAD+ + H2O (R05051, EC 1.2.1.88). Catalysed by 1-pyrroline-5-carboxylate dehydrogenase: SGFS_097670, SGFS_040190.
  L-erythro-4-Hydroxyglutamate => (4R)-4-Hydroxy-2-oxoglutarate. L-erythro-4-Hydroxyglutamate + 2-Oxoglutarate <=> (4R)-4-Hydroxy-2-oxoglutarate + L-Glutamate (R05052, EC 2.6.1.1). Catalysed by aspartate aminotransferase: SGFS_037360, SGFS_071740.
  L-1-Pyrroline-3-hydroxy-5-carboxylate => L-erythro-4-Hydroxyglutamate. L-1-Pyrroline-3-hydroxy-5-carboxylate + NAD+ + 2 H2O <=> L-erythro-4-Hydroxyglutamate + NADH + H+ (R04444, EC 1.2.1.88). Catalysed by 1-pyrroline-5-carboxylate dehydrogenase: SGFS_097670, SGFS_040190.
  L-1-Pyrroline-3-hydroxy-5-carboxylate => L-erythro-4-Hydroxyglutamate. L-1-Pyrroline-3-hydroxy-5-carboxylate + NADP+ + 2 H2O <=> L-erythro-4-Hydroxyglutamate + NADPH + H+ (R04445, EC 1.2.1.88). Catalysed by 1-pyrroline-5-carboxylate dehydrogenase: SGFS_097670, SGFS_040190.
  L-Proline <=> D-Proline (R01255, EC 5.1.1.4). Catalysed by proline racemase: SGFS_025880.
  D-Proline => 1-Pyrroline-2-carboxylate. D-Proline + Oxygen <=> 1-Pyrroline-2-carboxylate + Hydrogen peroxide (R02894, EC 1.4.3.3). Catalysed by D-amino-acid oxidase: SGFS_019470.
  Peptide => L-Proline. Peptide + H2O <=> L-Proline + Peptide (R00135, EC 3.4.11.5). Catalysed by proline iminopeptidase: SGFS_086320.

Other genes on the map
  SGFS_074260: Agmatinase [K25365; EC 3.5.3.7, 3.5.3.10]

This pathway is Arginine and proline metabolism - Streptomyces graminofaciens.
KEGG pathway sgrf00330
Class: Metabolism > Amino acid metabolism

Modules complete in this genome
  GABA biosynthesis, eukaryotes, putrescine => GABA (M00135)
  Proline biosynthesis, glutamate => proline (M00015)
  Proline degradation, proline => glutamate (M00970)
  Proline metabolism (M00972)
